A KEGG organism pathway
Organism: Papio anubis (olive baboon) (Eukaryotes > Animals > Mammals > Primates)
Genes are placed on KEGG's reference pathway by orthology. The organism may not use every step.

[Interactions and regulation (reference wiring, genes placed by orthology)]
LFNG/RFNG/MFNG activates and inhibits NOTCH1/NOTCH2/NOTCH3.
NOTCH1/NOTCH2/NOTCH3 activates DTX3 group (DTX3, DTX3L, DTX1, DTX4, 100999403 [DTX]).
NOTCH1/NOTCH2/NOTCH3 is linked to RBPJ/RBPJL via Notch intracellular domain.
RBPJ/RBPJL induces expression of HES1/HES5, PTCRA, HEYL/HEY1/HEY2 and NRARP.
RBPJ/RBPJL binds SNW1.
DLL1/DLL3/DLL4 activates NOTCH1/NOTCH2/NOTCH3.
JAG1/JAG2 activates and inhibits NOTCH1/NOTCH2/NOTCH3.
ADAM17 activates NOTCH1/NOTCH2/NOTCH3.
NUMB/NUMBL inhibits NOTCH1/NOTCH2/NOTCH3.
ITCH inhibits NOTCH1/NOTCH2/NOTCH3 by ubiquitination.
The complex of APH1A/APH1B + PSEN1/PSEN2 + PSENEN + NCSTN activates NOTCH1/NOTCH2/NOTCH3.
The complex of CREBBP group (CREBBP, EP300, KAT2B, KAT2A) + MAML3/MAML2/MAML1 activates RBPJ/RBPJL.
DVL1/DVL3/DVL2 inhibits NOTCH1/NOTCH2/NOTCH3.
SPEN inhibits RBPJ/RBPJL.
The complex of HDAC1/HDAC2 + CTBP1/CTBP2 inhibits RBPJ/RBPJL.
HES1 inhibits RBPJ/RBPJL.
The complex of HDAC1/HDAC2 + TLE1 group (TLE1, TLE7, TLE3, TLE2, TLE6, 101026511 [GRO]) inhibits RBPJ/RBPJL.
The complex of HDAC1/HDAC2 + CIRSR + NCOR2 inhibits RBPJ/RBPJL.
NRARP inhibits RBPJ/RBPJL.
ATXN1/ATXN1L inhibits RBPJ/RBPJL.

[Genes]
DVL1 (101007009): LOW QUALITY PROTEIN: segment polarity protein dishevelled homolog DVL-1 [K02353]
DVL3 (101007736): segment polarity protein dishevelled homolog DVL-3 isoform X6 [K02353]
DVL2 (101019485): LOW QUALITY PROTEIN: segment polarity protein dishevelled homolog DVL-2 [K02353]
NOTCH1 (101007043): neurogenic locus notch homolog protein 1 isoform X1 [K02599]
CTBP1 (101016957): C-terminal-binding protein 1 isoform X2 [K04496; EC 1.1.1.428]
CTBP2 (101023543): C-terminal-binding protein 2 isoform X4 [K04496; EC 1.1.1.428]
TLE1 (100998921): groucho [K04497]
TLE7 (100999813): groucho [K04497]
TLE3 (101000147): groucho [K04497]
TLE2 (101017349): groucho [K04497]
TLE6 (101017704): groucho [K04497]
101026511: groucho [K04497]
CREBBP (101002586): CREB-binding protein isoform X5 [K04498; EC 2.3.1.48]
EP300 (101027061): histone acetyltransferase p300 isoform X1 [K04498; EC 2.3.1.48]
PSEN1 (101000508): presenilin-1 isoform X1 [K04505; EC 3.4.23.-]
PSEN2 (101005201): presenilin-2 isoform X1 [K04522; EC 3.4.23.-]
ITCH (101020727): E3 ubiquitin-protein ligase Itchy homolog isoform X3 [K05632; EC 2.3.2.26]
LFNG (101011968): beta-1,3-N-acetylglucosaminyltransferase lunatic fringe isoform X1 [K05948; EC 2.4.1.222]
RFNG (101013421): LOW QUALITY PROTEIN: beta-1,3-N-acetylglucosaminyltransferase radical fringe [K05948; EC 2.4.1.222]
MFNG (101018492): beta-1,3-N-acetylglucosaminyltransferase manic fringe isoform X3 [K05948; EC 2.4.1.222]
DLL1 (101006284): delta-like protein 1 [K06051]
DLL3 (101008609): LOW QUALITY PROTEIN: delta-like protein 3 [K06051]
DLL4 (101021496): delta-like protein 4 [K06051]
JAG1 (101005762): protein jagged-1 [K06052]
RBPJ (101015927): recombining binding protein suppressor of hairless isoform X4 [K06053]
RBPJL (101025059): recombining binding protein suppressor of hairless-like protein [K06053]
HES1 (101006374): transcription factor HES-1 [K06054]
HES5 (101024013): transcription factor HES-5 isoform X2 [K06055]
PTCRA (110740363): pre T-cell antigen receptor alpha isoform X1 [K06056]
NUMB (101001895): numb [K06057]
NUMBL (101025480): numb [K06057]
100999403: probable E3 ubiquitin-protein ligase DTX2 [K06058; EC 2.3.2.27]
DTX3 (101003893): probable E3 ubiquitin-protein ligase DTX3 isoform X3 [K06058; EC 2.3.2.27]
DTX3L (101009819): E3 ubiquitin-protein ligase DTX3L isoform X1 [K06058; EC 2.3.2.27]
DTX1 (101011009): E3 ubiquitin-protein ligase DTX1 [K06058; EC 2.3.2.27]
DTX4 (101022615): E3 ubiquitin-protein ligase DTX4 isoform X1 [K06058; EC 2.3.2.27]
ADAM17 (100126726): disintegrin and metalloproteinase domain-containing protein 17 isoform X1 [K06059; EC 3.4.24.86]
MAML3 (101000822): mastermind-like protein 3 [K06061]
MAML2 (101018410): mastermind-like protein 2 isoform X1 [K06061]
MAML1 (101023273): LOW QUALITY PROTEIN: mastermind-like protein 1 [K06061]
KAT2B (101000225): histone acetyltransferase KAT2B isoform X1 [K06062; EC 2.3.1.48]
KAT2A (101007062): histone acetyltransferase KAT2A [K06062; EC 2.3.1.48]
SNW1 (101010245): SNW domain-containing protein 1 isoform X2 [K06063]
NCOR2 (101018377): nuclear receptor corepressor 2 isoform X9 [K06065]
CIRSR (101004380): CBF1 interacting corepressor [K06066]
HDAC1 (101010160): histone deacetylase 1 isoform X1 [K06067; EC 3.5.1.98]
HDAC2 (101024777): histone deacetylase 2 isoform X1 [K06067; EC 3.5.1.98]
PSENEN (116271669): presenilin enhancer 2 [K06170]
NCSTN (101015639): nicastrin [K06171]
APH1A (101013861): gamma-secretase subunit APH-1 [K06172]
APH1B (101014888): gamma-secretase subunit APH-1 [K06172]
HEYL (100998649): hairy/enhancer-of-split related with YRPW motif-like protein [K09091]
HEY1 (101005751): hairy/enhancer-of-split related with YRPW motif protein 1 isoform X2 [K09091]
HEY2 (101023494): hairy/enhancer-of-split related with YRPW motif protein 2 isoform X1 [K09091]
NOTCH2 (101024262): neurogenic locus notch homolog protein 2 isoform X1 [K20994]
NOTCH3 (101007194): LOW QUALITY PROTEIN: neurogenic locus notch homolog protein 3 [K20995]
JAG2 (101006660): protein jagged-2 isoform X1 [K21635]
ATXN1 (101012589): ataxin-1 [K23616]
ATXN1L (101023742): ataxin-1-like [K23616]
SPEN (101018005): msx2-interacting protein isoform X1 [K25100]
NRARP (101001255): Notch-regulated ankyrin repeat-containing protein [K26480]

The pathway described above: Notch signaling pathway - Papio anubis (olive baboon)
KEGG pathway panu04330
Class: Environmental Information Processing > Signal transduction
